Organism: Mus musculus
Source: Rat Genome Database disease ontology annotations
Evidence codes: ISO sequence orthology

Genes annotated directly (4):
- Clcf1 (cardiotrophin-like cytokine factor 1): ISO from CTD
- Crlf1 (cytokine receptor-like factor 1): ISO from CTD; ISO from ClinVar PMID:24488861
- Klhl7 (kelch-like 7): ISO from CTD
- Nod2 (nucleotide-binding oligomerization domain containing 2): ISO from ClinVar PMID:25741868

Disease: cold-induced sweating syndrome
A syndrome that is characterized by profuse sweating induced by cold ambient temperature.
Identifier: DOID:0060294
Synonyms: CISS; CNTF receptor-related disorders; cold-induced sweating; Crisponi syndrome; Sohar-Crisponi syndrome; tetanoform muscle contractions with characteristic face, camptodactyly, hyperthermia, and sudden death
Parent terms: is a autosomal recessive disease; is a syndrome; is a Fever; is a Facies; is a Hyperhidrosis; is a Congenital Hand Deformities; is a Trismus; is a Sudden Death; is a Dyskinesias
Child terms with annotated genes: cold-induced sweating syndrome 1 (1); cold-induced sweating syndrome 2 (1); cold-induced sweating syndrome 3 (1)
